Organism: Zea mays
Source: MapMan bin assignment (MapMan store resource 537)

Genes assigned to this bin (1):
- Zm00001d007529

MapMan bin: Protein modification > phosphorylation > protein serine/threonine phosphatase superfamily > PPM/PP2C Mn/Mg-dependent phosphatase families > clade J phosphatase
Identifier: 18.4.25.2.10
Parent bin: Protein modification > phosphorylation > protein serine/threonine phosphatase superfamily > PPM/PP2C Mn/Mg-dependent phosphatase families
